Pathway: Pentose and glucuronate interconversions - Candidatus Electronema aureum
KEGG pathway eaq00040
Organism: Candidatus Electronema aureum (Prokaryotes > Bacteria > Thermodesulfobacteriota > Electronema)
Projected from a reference pathway through KEGG orthologs, so not all of it need apply to this organism.
Only part of this genome's gene assignments is listed here.
Class: Metabolism > Carbohydrate metabolism

## Reactions
D-Glucose 1-phosphate => UDP-glucose. UTP + D-Glucose 1-phosphate <=> Diphosphate + UDP-glucose (R00289, EC 2.7.7.9). Catalysed by UTP--glucose-1-phosphate uridylyltransferase: galU (LDFHOB_13170).
D-Ribulose 5-phosphate <=> D-Xylulose 5-phosphate (R01529, EC 5.1.3.1). Catalysed by ribulose-phosphate 3-epimerase: rpe (LDFHOB_05555).
